Carbohydrate-active enzymes of one genome, by CAZy family (locus or protein name [GenBank protein]).
Glycoside Hydrolases (GH) in 92 proteins; GlycosylTransferases (GT) in 66 proteins; Polysaccharide Lyases (PL) in 5 proteins; Carbohydrate Esterases (CE) in 5 proteins; Carbohydrate-Binding Modules (CBM) in 38 proteins

GH1 (3): A7982_05153 [APR79806.1]; A7982_10784 [APR85435.1]; A7982_03348 [APR78001.1]
GH3 (1): A7982_04006 [APR78659.1]
GH5 (3): A7982_09064 [APR83715.1]; A7982_03333 [APR77986.1]; A7982_03354 [APR78007.1]
GH5+CBM92 (1): A7982_04389 [APR79042.1]
GH9 (1): A7982_11529 [APR86180.1]
GH13 (8): A7982_05871 [APR80524.1]; A7982_09296 [APR83947.1]; A7982_07341 [APR81992.1]; A7982_02311 [APR76964.1]; A7982_07340 [APR81991.1]; A7982_13019 [APR87670.1]; A7982_10659 [APR85310.1]; A7982_05844 [APR80497.1]
GH15 (2): A7982_01997 [APR76650.1]; A7982_13233 [APR87884.1]
GH16 (1): A7982_04399 [APR79052.1]
GH18 (4): A7982_11369 [APR86020.1]; A7982_13905 [APR88556.1]; A7982_05124 [APR79777.1]; A7982_01848 [APR76501.1]
GH19 (1): A7982_05765 [APR80418.1]
GH23 (6): A7982_00731 [APR75385.1]; A7982_10136 [APR84787.1]; A7982_01936 [APR76589.1]; A7982_06532 [APR81185.1]; A7982_11214 [APR85865.1]; A7982_02187 [APR76840.1]
GH23+CBM50 (1): A7982_06782 [APR81433.1]
GH23+CBM50+CBM50+CBM50+CBM50 (1): A7982_06336 [APR80989.1]
GH24 (1): A7982_07541 [APR82192.1]
GH25 (6): A7982_06941 [APR81592.1]; A7982_13631 [APR88282.1]; A7982_06010 [APR80663.1]; A7982_12833 [APR87484.1]; A7982_13120 [APR87771.1]; A7982_05239 [APR79892.1]
GH31 (7): A7982_07780 [APR82431.1]; A7982_12144 (fragment) [APR86795.1]; A7982_04470 [APR79123.1]; A7982_12143 (fragment) [APR86794.1]; A7982_00135 [APR74789.1]; A7982_02914 [APR77567.1]; A7982_04014 [APR78667.1]
GH35 (1): A7982_08561 (fragment) [APR83212.1]
GH39 (1): A7982_13456 [APR88107.1]
GH43 (3): A7982_05883 [APR80536.1]; A7982_01546 [APR76199.1]; A7982_05882 [APR80535.1]
GH44 (1): A7982_05480 [APR80133.1]
GH48 (1): A7982_03338 [APR77991.1]
GH57 (1): A7982_10737 [APR85388.1]
GH64 (1): A7982_05937 [APR80590.1]
GH65 (1): A7982_09136 [APR83787.1]
GH75 (3): A7982_12253 [APR86904.1]; A7982_05870 [APR80523.1]; A7982_08065 [APR82716.1]
GH77 (2): A7982_03150 [APR77803.1]; A7982_02310 [APR76963.1]
GH87 (1): A7982_04469 [APR79122.1]
GH92 (1): A7982_04139 [APR78792.1]
GH113 (2): A7982_05860 [APR80513.1]; A7982_05152 [APR79805.1]
GH123 (1): A7982_09667 [APR84318.1]
GH128 (2): A7982_12000 [APR86651.1]; A7982_02332 [APR76985.1]
GH133 (1): A7982_05216 [APR79869.1]
GH152 (1): A7982_06844 [APR81495.1]
GH171 (2): A7982_08874 [APR83525.1]; A7982_07317 [APR81968.1]
GH172 (1): A7982_05151 [APR79804.1]
GH176 (4): A7982_13234 [APR87885.1]; A7982_10968 [APR85619.1]; A7982_02961 [APR77614.1]; A7982_06638 [APR81291.1]
GH195 (1): A7982_08544 [APR83195.1]
GHnc (6): A7982_03850 [APR78503.1]; A7982_13884 [APR88535.1]; A7982_10066 [APR84717.1]; A7982_13662 [APR88313.1]; A7982_11665 [APR86316.1]; A7982_13198 [APR87849.1]
GT1 (3): A7982_08131 [APR82782.1]; A7982_03470 (fragment) [APR78123.1]; A7982_01293 [APR75946.1]
GT2 (17): A7982_02665 [APR77318.1]; A7982_00175 [APR74829.1]; A7982_08932 [APR83583.1]; A7982_03018 [APR77671.1]; A7982_12891 [APR87542.1]; A7982_05401 [APR80054.1]; A7982_07552 [APR82203.1]; A7982_10910 [APR85561.1]; A7982_11348 [APR85999.1]; A7982_00334 [APR74988.1]; A7982_08537 [APR83188.1]; A7982_09577 [APR84228.1]; A7982_05190 [APR79843.1]; A7982_05163 [APR79816.1]; A7982_01624 [APR76277.1]; A7982_09758 [APR84409.1]; A7982_03714 [APR78367.1]
GT4 (18): A7982_07494 [APR82145.1]; A7982_01637 [APR76290.1]; A7982_05415 [APR80068.1]; A7982_13203 [APR87854.1]; A7982_01055 (fragment) [APR75709.1]; A7982_07544 [APR82195.1]; A7982_05856 [APR80509.1]; A7982_07729 [APR82380.1]; A7982_08895 [APR83546.1]; A7982_12743 [APR87394.1]; A7982_10146 [APR84797.1]; A7982_05836 [APR80489.1]; A7982_09962 [APR84613.1]; A7982_11084 [APR85735.1]; A7982_07583 [APR82234.1]; A7982_07582 [APR82233.1]; A7982_01292 [APR75945.1]; A7982_07502 [APR82153.1]
GT4+GT4 (1): A7982_00938 [APR75592.1]
GT4+GTnc (1): A7982_01062 [APR75716.1]
GT5 (3): A7982_03046 [APR77699.1]; A7982_06576 [APR81229.1]; A7982_03371 [APR78024.1]
GT8 (2): A7982_06818 (fragment) [APR81469.1]; A7982_06819 (fragment) [APR81470.1]
GT19 (1): A7982_02457 [APR77110.1]
GT20 (3): A7982_08571 [APR83222.1]; A7982_01998 [APR76651.1]; A7982_12573 [APR87224.1]
GT21 (3): A7982_03913 (fragment) [APR78566.1]; A7982_08937 [APR83588.1]; A7982_00107 [APR74761.1]
GT28 (2): A7982_00366 [APR75020.1]; A7982_08300 [APR82951.1]
GT35 (1): A7982_01735 [APR76388.1]
GT41 (1): A7982_07195 [APR81846.1]
GT51 (4): A7982_04012 [APR78665.1]; A7982_10075 [APR84726.1]; A7982_12274 [APR86925.1]; A7982_05026 [APR79679.1]
GT89 (2): A7982_01397 [APR76050.1]; A7982_01778 [APR76431.1]
GT117 (1): A7982_03842 (fragment) [APR78495.1]
GT119 (2): A7982_00433 [APR75087.1]; A7982_00367 [APR75021.1]
PL31 (1): A7982_02337 (fragment) [APR76990.1]
PLnc (3): A7982_05307 [APR79960.1]; A7982_10435 [APR85086.1]; A7982_03182 [APR77835.1]
CE1 (1): A7982_00517 [APR75171.1]
CE4 (1): A7982_09050 [APR83701.1]
CE9 (1): A7982_01291 [APR75944.1]
CE11 (1): A7982_09765 (fragment) [APR84416.1]
CE14 (1): A7982_09615 [APR84266.1]
CBM3 (3): A7982_03346 [APR77999.1]; A7982_02359 [APR77012.1]; A7982_04479 [APR79132.1]
CBM4+GH9 (1): A7982_03337 [APR77990.1]
CBM12+GH18 (1): A7982_13912 [APR88563.1]
CBM13 (4): A7982_04391 [APR79044.1]; A7982_02098 [APR76751.1]; A7982_00898 [APR75552.1]; A7982_13950 [APR88601.1]
CBM13+CBM13 (1): A7982_13663 [APR88314.1]
CBM13+GH19 (1): A7982_13911 [APR88562.1]
CBM13+GH55 (1): A7982_04385 [APR79038.1]
CBM13+PL20 (1): A7982_13915 [APR88566.1]
CBM47+CBM13 (2): A7982_00139 [APR74793.1]; A7982_07781 [APR82432.1]
CBM47+CBM47 (1): A7982_06176 [APR80829.1]
CBM47+CBM47+CBM47+CBM47 (1): A7982_03557 [APR78210.1]
CBM48 (1): A7982_12386 [APR87037.1]
CBM48+GH13 (3): A7982_00844 [APR75498.1]; A7982_03149 [APR77802.1]; A7982_13559 [APR88210.1]
CBM50 (8): A7982_11706 [APR86357.1]; A7982_06908 [APR81559.1]; A7982_10482 [APR85133.1]; A7982_13686 [APR88337.1]; A7982_13830 [APR88481.1]; A7982_13051 [APR87702.1]; A7982_13783 [APR88434.1]; A7982_06045 [APR80698.1]
CBM63 (3): A7982_01868 [APR76521.1]; A7982_05966 [APR80619.1]; A7982_10502 [APR85153.1]
CBMnc (1): A7982_08869 [APR83520.1]

The entry described above is Minicystis rosea DSM 24000.